N-acetylneuraminate degradation in Salinicoccus hispanicus

Class: Amino-sugar metabolism. Proteins placed by automatic annotation (unreviewed entries).

Sub-pathway: D-fructose 6-phosphate from N-acetylneuraminate
Step 3 of 5: N-acylglucosamine-6-phosphate 2-epimerase (EC 5.1.3.9). Genes: nanE (GQ671_07170, A0A6N8U602)
  an N-acyl-D-glucosamine 6-phosphate = an N-acyl-D-mannosamine 6-phosphate [RHEA:23932]
Step 5 of 5: glucosamine-6-phosphate deaminase (EC 3.5.99.6). Genes: nagB (GQ671_11955, A0A6N8U8I1)
  alpha-D-glucosamine 6-phosphate + H2O = beta-D-fructose 6-phosphate + NH4(+) [RHEA:12172]
